Organism: Caballeronia cordobensis. Proteins placed by automatic annotation (unreviewed entries).

Sub-pathway: 7,8-dihydroneopterin triphosphate from GTP
Step 1 of 1: GTP cyclohydrolase I (EC 3.5.4.16). Genes: folE (AWB70_03038, A0A158H8W0), folE2 (AWB70_04707, A0A158IEU1)
  GTP + H2O = 7,8-dihydroneopterin 3'-triphosphate + formate + H(+) [RHEA:17473]

Pathway: 7,8-dihydroneopterin triphosphate biosynthesis (cofactor biosynthesis) in Caballeronia cordobensis.
